A KEGG organism pathway
Organism: Nakamurella multipartita (Prokaryotes > Bacteria > Actinomycetota > Nakamurella)
The steps and any description are KEGG's general ones. This genome's genes are matched to them by orthology.

[Reactions]
* L-Tyrosine => L-Tyrosyl-tRNA(Tyr). ATP + L-Tyrosine + tRNA(Tyr) <=> AMP + Diphosphate + L-Tyrosyl-tRNA(Tyr) (R02918, EC 6.1.1.1). Catalysed by tyrosyl-tRNA synthetase: Namu_4122.
* L-Alanine => L-Alanyl-tRNA. ATP + L-Alanine + tRNA(Ala) <=> AMP + Diphosphate + L-Alanyl-tRNA (R03038, EC 6.1.1.7). Catalysed by alanyl-tRNA synthetase: Namu_0830, Namu_3297, Namu_5171.
* L-Arginine => L-Arginyl-tRNA(Arg). ATP + L-Arginine + tRNA(Arg) <=> AMP + Diphosphate + L-Arginyl-tRNA(Arg) (R03646, EC 6.1.1.19). Catalysed by arginyl-tRNA synthetase: Namu_2092.
* L-Asparaginyl-tRNA(Asn) => L-Aspartyl-tRNA(Asn). L-Asparaginyl-tRNA(Asn) + L-Glutamate + Orthophosphate + ADP <=> L-Aspartyl-tRNA(Asn) + L-Glutamine + ATP + H2O (R04212, EC 6.3.5.6). Catalysed by aspartyl-tRNA(Asn)/glutamyl-tRNA(Gln) amidotransferase subunit A: Namu_1461; aspartyl-tRNA(Asn)/glutamyl-tRNA(Gln) amidotransferase subunit B: Namu_1462; aspartyl-tRNA(Asn)/glutamyl-tRNA(Gln) amidotransferase subunit C: Namu_1460.
* L-Cysteine => L-Cysteinyl-tRNA(Cys). ATP + L-Cysteine + tRNA(Cys) <=> AMP + Diphosphate + L-Cysteinyl-tRNA(Cys) (R03650, EC 6.1.1.16). Catalysed by cysteinyl-tRNA synthetase: Namu_4925.
* Glutaminyl-tRNA => L-Glutamyl-tRNA(Gln). Glutaminyl-tRNA + L-Glutamate + Orthophosphate + ADP <=> L-Glutamyl-tRNA(Gln) + L-Glutamine + ATP + H2O (R03905, EC 6.3.5.7). Catalysed by aspartyl-tRNA(Asn)/glutamyl-tRNA(Gln) amidotransferase subunit A: Namu_1461; aspartyl-tRNA(Asn)/glutamyl-tRNA(Gln) amidotransferase subunit B: Namu_1462; aspartyl-tRNA(Asn)/glutamyl-tRNA(Gln) amidotransferase subunit C: Namu_1460.
* Glycine => Glycyl-tRNA(Gly). ATP + Glycine + tRNA(Gly) <=> AMP + Diphosphate + Glycyl-tRNA(Gly) (R03654, EC 6.1.1.14). Catalysed by glycyl-tRNA synthetase: Namu_1926.
* L-Histidine => L-Histidyl-tRNA(His). ATP + L-Histidine + tRNA(His) <=> AMP + Diphosphate + L-Histidyl-tRNA(His) (R03655, EC 6.1.1.21). Catalysed by histidyl-tRNA synthetase: Namu_3356.
* L-Isoleucine => L-Isoleucyl-tRNA(Ile). ATP + L-Isoleucine + tRNA(Ile) <=> AMP + Diphosphate + L-Isoleucyl-tRNA(Ile) (R03656, EC 6.1.1.5). Catalysed by isoleucyl-tRNA synthetase: Namu_3793.
* L-Leucine => L-Leucyl-tRNA. ATP + L-Leucine + tRNA(Leu) <=> AMP + Diphosphate + L-Leucyl-tRNA (R03657, EC 6.1.1.4). Catalysed by leucyl-tRNA synthetase: Namu_5392.
* L-Lysine => L-Lysyl-tRNA. ATP + L-Lysine + tRNA(Lys) <=> AMP + Diphosphate + L-Lysyl-tRNA (R03658, EC 6.1.1.6). Catalysed by lysyl-tRNA synthetase, class II: Namu_0855.
* L-Methionine => L-Methionyl-tRNA. ATP + L-Methionine + tRNA(Met) <=> AMP + Diphosphate + L-Methionyl-tRNA (R03659, EC 6.1.1.10). Catalysed by methionyl-tRNA synthetase: Namu_4561.
* L-Methionyl-tRNA + 10-Formyltetrahydrofolate <=> Tetrahydrofolate + N-Formylmethionyl-tRNA (R03940, EC 2.1.2.9). Catalysed by methionyl-tRNA formyltransferase: Namu_4156.
* L-Phenylalanine => L-Phenylalanyl-tRNA(Phe). ATP + L-Phenylalanine + tRNA(Phe) <=> AMP + Diphosphate + L-Phenylalanyl-tRNA(Phe) (R03660, EC 6.1.1.20). Catalysed by phenylalanyl-tRNA synthetase alpha chain: Namu_4137; phenylalanyl-tRNA synthetase beta chain: Namu_4136.
* L-Proline => L-Prolyl-tRNA(Pro). ATP + L-Proline + tRNA(Pro) <=> AMP + Diphosphate + L-Prolyl-tRNA(Pro) (R03661, EC 6.1.1.15). Catalysed by prolyl-tRNA synthetase: Namu_2200.
* L-Serine => L-Seryl-tRNA(Ser). ATP + L-Serine + tRNA(Ser) <=> AMP + Diphosphate + L-Seryl-tRNA(Ser) (R03662, EC 6.1.1.11). Catalysed by seryl-tRNA synthetase: Namu_0231.
* L-Threonine => L-Threonyl-tRNA(Thr). ATP + L-Threonine + tRNA(Thr) <=> AMP + Diphosphate + L-Threonyl-tRNA(Thr) (R03663, EC 6.1.1.3). Catalysed by threonyl-tRNA synthetase: Namu_3442.
* L-Tryptophan => L-Tryptophanyl-tRNA(Trp). ATP + L-Tryptophan + tRNA(Trp) <=> AMP + Diphosphate + L-Tryptophanyl-tRNA(Trp) (R03664, EC 6.1.1.2). Catalysed by tryptophanyl-tRNA synthetase: Namu_1294, Namu_1781.
* L-Valine => L-Valyl-tRNA(Val). ATP + L-Valine + tRNA(Val) <=> AMP + Diphosphate + L-Valyl-tRNA(Val) (R03665, EC 6.1.1.9). Catalysed by valyl-tRNA synthetase: Namu_1495.
* L-Aspartate => L-Aspartyl-tRNA(Asp). tRNA(Asp) + L-Aspartate + ATP <=> L-Aspartyl-tRNA(Asp) + Diphosphate + AMP (R05577, EC 6.1.1.12). Catalysed by aspartyl-tRNA synthetase: Namu_3335.
* L-Glutamate => L-Glutamyl-tRNA(Glu). tRNA(Glu) + L-Glutamate + ATP <=> L-Glutamyl-tRNA(Glu) + Diphosphate + AMP (R05578, EC 6.1.1.17). Catalysed by glutamyl-tRNA synthetase: Namu_0570, Namu_1475.
* L-Serine => L-Seryl-tRNA(Sec). ATP + L-Serine + tRNA(Sec) <=> AMP + Diphosphate + L-Seryl-tRNA(Sec) (R08218, EC 6.1.1.11). Catalysed by seryl-tRNA synthetase: Namu_0231.
* L-Seryl-tRNA(Sec) => L-Selenocysteinyl-tRNA(Sec). L-Seryl-tRNA(Sec) + Selenophosphoric acid <=> L-Selenocysteinyl-tRNA(Sec) + Orthophosphate (R08219, EC 2.9.1.1). Catalysed by L-seryl-tRNA(Ser) seleniumtransferase: Namu_5281.

[Other genes on the map]
* Namu_R0002: tRNA-Ala [K14218]
* Namu_R0024: tRNA-Ala [K14218]
* Namu_R0052: tRNA-Ala [K14218]
* Namu_R0005: tRNA-Arg [K14219]
* Namu_R0028: tRNA-Arg [K14219]
* Namu_R0034: tRNA-Arg [K14219]
* Namu_R0053: tRNA-Arg [K14219]
* Namu_R0031: tRNA-Asn [K14220]
* Namu_R0014: tRNA-Asp [K14221]
* Namu_R0035: tRNA-Cys [K14222]
* Namu_R0040: tRNA-Cys [K14222]
* Namu_R0020: tRNA-Gln [K14223]
* Namu_R0051: tRNA-Gln [K14223]
* Namu_R0015: tRNA-Glu [K14224]
* Namu_R0021: tRNA-Glu [K14224]
* Namu_R0029: tRNA-Gly [K14225]
* Namu_R0041: tRNA-Gly [K14225]
* Namu_R0055: tRNA-Gly [K14225]
* Namu_R0027: tRNA-His [K14226]
* Namu_R0001: tRNA-Ile [K14227]
* Namu_R0003: tRNA-Leu [K14228]
* Namu_R0025: tRNA-Leu [K14228]
* Namu_R0036: tRNA-Leu [K14228]
* Namu_R0037: tRNA-Leu [K14228]
* Namu_R0050: tRNA-Leu [K14228]
* Namu_R0012: tRNA-Lys [K14229]
* Namu_R0026: tRNA-Lys [K14229]
* Namu_R0018: tRNA-Met [K14230]
* Namu_R0022: tRNA-Met [K14230]
* Namu_R0032: tRNA-Met [K14230]
* Namu_R0013: tRNA-Phe [K14231]
* Namu_R0010: tRNA-Pro [K14232]
* Namu_R0030: tRNA-Pro [K14232]
* Namu_R0043: tRNA-Pro [K14232]
* Namu_R0004: tRNA-Ser [K14233]
* Namu_R0006: tRNA-Ser [K14233]
* Namu_R0007: tRNA-Ser [K14233]
* Namu_R0008: tRNA-Ser [K14233]
* Namu_R0011: tRNA-Thr [K14234]
* Namu_R0017: tRNA-Thr [K14234]
* Namu_R0054: tRNA-Thr [K14234]
* Namu_R0019: tRNA-Trp [K14235]
* Namu_R0016: tRNA-Tyr [K14236]
* Namu_R0033: tRNA-Val [K14237]
* Namu_R0039: tRNA-Val [K14237]
* Namu_R0042: tRNA-Val [K14237]
* Namu_R0056: tRNA-Sec [K14238]

[Compounds on the reference map, across all species]
L-Glutamate; Glycine; L-Alanine; L-Lysine; L-Aspartate; L-Arginine; L-Glutamine; L-Serine; L-Methionine; L-Tryptophan; L-Phenylalanine; L-Tyrosine; L-Cysteine; Tetrahydrofolate; L-Leucine; L-Histidine; L-Proline; L-Asparagine; L-Valine; L-Threonine; 10-Formyltetrahydrofolate; L-Isoleucine; L-Alanyl-tRNA; O-Phospho-L-serine; L-Lysyl-tRNA; L-Leucyl-tRNA; L-Arginyl-tRNA(Arg); Glutaminyl-tRNA; Glycyl-tRNA(Gly); L-Methionyl-tRNA; L-Seryl-tRNA(Ser); L-Valyl-tRNA(Val); L-Prolyl-tRNA(Pro); L-Tyrosyl-tRNA(Tyr); L-Aspartyl-tRNA(Asp); L-Glutamyl-tRNA(Glu); L-Histidyl-tRNA(His); L-Threonyl-tRNA(Thr); L-Cysteinyl-tRNA(Cys); L-Isoleucyl-tRNA(Ile); N-Formylmethionyl-tRNA; L-Asparaginyl-tRNA(Asn); L-Phenylalanyl-tRNA(Phe); L-Tryptophanyl-tRNA(Trp); L-Glutamyl-tRNA(Gln); L-Aspartyl-tRNA(Asn); L-Seryl-tRNA(Sec); L-Selenocysteinyl-tRNA(Sec); L-Pyrrolysine; O-Phosphoseryl-tRNA(Sec); O-Phosphoseryl-tRNA(Cys); L-Pyrrolysyl-tRNA(Pyl)

Name of this pathway: Aminoacyl-tRNA biosynthesis - Nakamurella multipartita
KEGG pathway nml00970
Class: Genetic Information Processing > Translation

[Related pathways]
* Alanine, aspartate and glutamate metabolism; Glycine, serine and threonine metabolism; Cysteine and methionine metabolism; Valine, leucine and isoleucine biosynthesis; Lysine biosynthesis; Arginine and proline metabolism; Histidine metabolism; Tryptophan metabolism; Phenylalanine, tyrosine and tryptophan biosynthesis
